L-arginine biosynthesis in Chitinophaga niastensis

Class: Amino-acid biosynthesis. Proteins placed by automatic annotation (unreviewed entries).

Sub-pathway: N(2)-acetyl-L-ornithine from L-glutamate
Step 2 of 4: acetylglutamate kinase (EC 2.7.2.8). Genes: argB (CLV51_103812, A0A2P8HKT6)
  N-acetyl-L-glutamate + ATP = N-acetyl-L-glutamyl 5-phosphate + ADP [RHEA:14629]
Step 3 of 4: N-acetyl-gamma-glutamyl-phosphate reductase (EC 1.2.1.38). Genes: argC (CLV51_103815, A0A2P8HKY1)
  N-acetyl-L-glutamate 5-semialdehyde + phosphate + NADP(+) = N-acetyl-L-glutamyl 5-phosphate + NADPH + H(+) [RHEA:21588]

Sub-pathway: carbamoyl phosphate from bicarbonate
Step 1 of 1: carbamoyl-phosphate synthase (glutamine-hydrolyzing) (EC 6.3.5.5). Genes: carA (CLV51_102260, A0A2P8HMH9)
  hydrogencarbonate + L-glutamine + 2 ATP + H2O = carbamoyl phosphate + L-glutamate + 2 ADP + phosphate + 2 H(+) [RHEA:18633]
  L-glutamine + H2O = L-glutamate + NH4(+) [RHEA:15889]

Sub-pathway: L-arginine from L-ornithine and carbamoyl phosphate
Step 3 of 3: argininosuccinate lyase (EC 4.3.2.1). Genes: argH (CLV51_103809, A0A2P8HKT1)
  2-(N(omega)-L-arginino)succinate = fumarate + L-arginine [RHEA:24020]

Not placed at a step:
Member: N-succinylornithine carbamoyltransferase (EC 2.1.3.11). Genes: argF' (CLV51_103813, A0A2P8HKS9)
  N(2)-succinyl-L-ornithine + carbamoyl phosphate = N(2)-succinyl-L-citrulline + phosphate + H(+) [RHEA:25884]
Other members. Genes: CLV51_103816 (A0A2P8HKT3)
